# Vesicle trafficking > endocytic trafficking > ESCRT-mediated sorting > VPS4-VTA1 ESCRT-disassembly complex

Organism: Oryza alta
Source: MapMan bin assignment (PLAZA 5.0)

Vesicle trafficking > endocytic trafficking > ESCRT-mediated sorting > VPS4-VTA1 ESCRT-disassembly complex > ATPase component VPS4/SKD1 (4):
GWHGAZTO016651, GWHGAZTO041295, GWHGAZTO053218, GWHGAZTO053221

Vesicle trafficking > endocytic trafficking > ESCRT-mediated sorting > VPS4-VTA1 ESCRT-disassembly complex > regulatory component VTA1 (2):
- GWHGAZTO038263
- GWHGAZTO087030

Identifier: 22.4.1.4
Parent bin: Vesicle trafficking > endocytic trafficking > ESCRT-mediated sorting
Child terms with annotated genes: Vesicle trafficking > endocytic trafficking > ESCRT-mediated sorting > VPS4-VTA1 ESCRT-disassembly complex > ATPase component VPS4/SKD1 (4); Vesicle trafficking > endocytic trafficking > ESCRT-mediated sorting > VPS4-VTA1 ESCRT-disassembly complex > regulatory component VTA1 (2)
